Glyoxylate cycle in Actinoplanes campanulatus

Class: Carbohydrate metabolism. Proteins placed by automatic annotation (unreviewed entries).

Sub-pathway: (S)-malate from isocitrate
Step 2 of 2: malate synthase (EC 2.3.3.9). Genes: FHR83_002506 (A0A7W5AEH4)
  glyoxylate + acetyl-CoA + H2O = (S)-malate + CoA + H(+) [RHEA:18181]
